A KEGG organism pathway
Organism: Bacillaceae bacterium IKA-2 (Prokaryotes > Bacteria > Bacilli > unclassified Bacillaceae)
Genes are placed on KEGG's reference pathway by orthology. The organism may not use every step.
Only part of this genome's gene assignments is listed here.

Reaction sequence 1 (genes listed for only part of it):
1. L-Glutamate => L-Glutamyl 5-phosphate. ATP + L-Glutamate <=> ADP + L-Glutamyl 5-phosphate (R00239, EC 2.7.2.11). Catalysed by glutamate 5-kinase: proB (RJD24_04995), proB (RJD24_05435).
2. L-Glutamyl 5-phosphate => L-Glutamate 5-semialdehyde. Reaction R03313.
3. L-Glutamate 5-semialdehyde <=> (S)-1-Pyrroline-5-carboxylate. L-Glutamate 5-semialdehyde <=> (S)-1-Pyrroline-5-carboxylate + H2O (R03314). Non-enzymatic.
4. (S)-1-Pyrroline-5-carboxylate <=> L-Proline. L-Proline + NADP+ <=> (S)-1-Pyrroline-5-carboxylate + NADPH + H+ (R01251, EC 1.5.1.2). Catalysed by pyrroline-5-carboxylate reductase: proC (RJD24_04990), proC (RJD24_05425), proC (RJD24_07045).

Reaction sequence 2 (genes listed for only part of it):
1. L-Arginine => Agmatine. Reaction R00566.
2. Agmatine => Putrescine. Agmatine + H2O <=> Putrescine + Urea (R01157, EC 3.5.3.11). Catalysed by agmatinase: speB (RJD24_01950).
3. New starting compound: S-Adenosyl-L-methionine => S-Adenosylmethioninamine. S-Adenosyl-L-methionine + H+ <=> S-Adenosylmethioninamine + CO2 (R00178, EC 4.1.1.50). Catalysed by S-adenosylmethionine decarboxylase: speD (RJD24_09960), speD (RJD24_16415), speD (RJD24_17045).
4. S-Adenosylmethioninamine + Putrescine => Spermidine. S-Adenosylmethioninamine + Putrescine <=> 5'-Methylthioadenosine + Spermidine (R01920, EC 2.5.1.16). Catalysed by spermidine synthase: speE (RJD24_01945).

Further reactions:
  N4-Acetylaminobutanal => 4-Acetamidobutanoate. N4-Acetylaminobutanal + NAD+ + H2O <=> 4-Acetamidobutanoate + NADH + H+ (R05050, EC 1.2.1.3). Catalysed by aldehyde dehydrogenase (NAD+): RJD24_17300.
  (S)-1-Pyrroline-5-carboxylate <=> L-Proline. L-Proline + NAD+ <=> (S)-1-Pyrroline-5-carboxylate + NADH + H+ (R01248, EC 1.5.1.2). Catalysed by pyrroline-5-carboxylate reductase: proC.
  L-Glutamate 5-semialdehyde => L-Glutamate. L-Glutamate 5-semialdehyde + NADP+ + H2O <=> L-Glutamate + NADPH + H+ (R13148, EC 1.2.1.88). Catalysed by 1-pyrroline-5-carboxylate dehydrogenase: pruA (RJD24_05525), pruA (RJD24_14500), pruA (RJD24_16935).
  L-Arginine => L-Ornithine. L-Arginine + H2O <=> L-Ornithine + Urea (R00551, EC 3.5.3.1). Catalysed by arginase: rocF (RJD24_16995).
  4-Guanidinobutanamide => 4-Guanidinobutanoate. 4-Guanidinobutanamide + H2O <=> 4-Guanidinobutanoate + Ammonia (R03180, EC 3.5.1.4). Catalysed by amidase: RJD24_12400.
  4-Aminobutyraldehyde => 4-Aminobutanoate. 4-Aminobutyraldehyde + NADP+ + H2O <=> 4-Aminobutanoate + NADPH + H+ (R01986, EC 1.2.1.3). Catalysed by aldehyde dehydrogenase (NAD+): RJD24_17300.
  4-Aminobutyraldehyde => 4-Aminobutanoate. 4-Aminobutyraldehyde + NAD+ + H2O <=> 4-Aminobutanoate + NADH + H+ (R02549, EC 1.2.1.3). Catalysed by aldehyde dehydrogenase (NAD+): RJD24_17300.
  L-Glutamate 5-semialdehyde => L-Glutamate. L-Glutamate 5-semialdehyde + NAD+ + H2O <=> L-Glutamate + NADH + H+ (R00245, EC 1.2.1.88). Catalysed by 1-pyrroline-5-carboxylate dehydrogenase: pruA.
  (S)-1-Pyrroline-5-carboxylate => L-Glutamate. (S)-1-Pyrroline-5-carboxylate + NAD+ + 2 H2O <=> L-Glutamate + NADH + H+ (R00707, EC 1.2.1.88). Catalysed by 1-pyrroline-5-carboxylate dehydrogenase: pruA.
  L-1-Pyrroline-3-hydroxy-5-carboxylate => Hydroxyproline. Hydroxyproline + NAD+ <=> L-1-Pyrroline-3-hydroxy-5-carboxylate + NADH + H+ (R03291, EC 1.5.1.2). Catalysed by pyrroline-5-carboxylate reductase: proC.
  L-1-Pyrroline-3-hydroxy-5-carboxylate => Hydroxyproline. Hydroxyproline + NADP+ <=> L-1-Pyrroline-3-hydroxy-5-carboxylate + NADPH + H+ (R03293, EC 1.5.1.2). Catalysed by pyrroline-5-carboxylate reductase: proC.
  L-4-Hydroxyglutamate semialdehyde => L-erythro-4-Hydroxyglutamate. L-erythro-4-Hydroxyglutamate + NADH + H+ <=> L-4-Hydroxyglutamate semialdehyde + NAD+ + H2O (R05051, EC 1.2.1.88). Catalysed by 1-pyrroline-5-carboxylate dehydrogenase: pruA.
  L-erythro-4-Hydroxyglutamate => (4R)-4-Hydroxy-2-oxoglutarate. D-Aspartate + (4R)-4-Hydroxy-2-oxoglutarate <=> Oxaloacetate + L-erythro-4-Hydroxyglutamate (R05053, EC 2.6.1.21). Catalysed by D-alanine transaminase: dat (RJD24_04955).
  L-1-Pyrroline-3-hydroxy-5-carboxylate => L-erythro-4-Hydroxyglutamate. L-1-Pyrroline-3-hydroxy-5-carboxylate + NAD+ + 2 H2O <=> L-erythro-4-Hydroxyglutamate + NADH + H+ (R04444, EC 1.2.1.88). Catalysed by 1-pyrroline-5-carboxylate dehydrogenase: pruA.
  L-1-Pyrroline-3-hydroxy-5-carboxylate => L-erythro-4-Hydroxyglutamate. L-1-Pyrroline-3-hydroxy-5-carboxylate + NADP+ + 2 H2O <=> L-erythro-4-Hydroxyglutamate + NADPH + H+ (R04445, EC 1.2.1.88). Catalysed by 1-pyrroline-5-carboxylate dehydrogenase: pruA.
  D-Proline => 5-Aminopentanoate. 5-Aminopentanoate <=> D-Proline (R02825, EC 1.21.4.1). Catalysed by D-proline reductase (dithiol) PrdB: RJD24_10130.

The pathway described above: Arginine and proline metabolism - Bacillaceae bacterium IKA-2
KEGG pathway bbam00330
Class: Metabolism > Amino acid metabolism

Modules complete in this genome:
  Proline biosynthesis, glutamate => proline (M00015)
  Proline metabolism (M00972)
